KBase model GCF_001597285.1: D-Glutamine and D-glutamate metabolism
Organism: Aquipseudomonas alcaligenes
3 reactions and 3 genes.
The model file names no subsystems; reactions are grouped by the subsystem or pathway that their identifiers have in BiGG, VMH, KEGG or MetaCyc, so a group may be only a fragment of its pathway.

1. UDP-N-acetylmuramate:L-alanine ligase (ADP-forming) (rxn02286_c0), EC 6.3.2.8
   ATP + L-Alanine + UDP-MurNAc -> ADP + Phosphate + H+ + UDP-N-acetylmuramoyl-L-alanine  (cytosol)
   Genes: murC [A0T30_RS05870]
   KEGG R03193

2. UDP-N-acetylmuramoyl-L-alanine:D-glutamate ligase(ADP-forming) (rxn02008_c0), EC 6.3.2.9
   ATP + D-Glutamate + UDP-N-acetylmuramoyl-L-alanine -> ADP + Phosphate + H+ + UDP-N-acetylmuramoyl-L-alanyl-D-glutamate  (cytosol)
   Genes: murD [A0T30_RS05855]
   KEGG R02783

3. glutamate racemase (rxn00193_c0), EC 5.1.1.3
   L-Glutamate <-> D-Glutamate  (cytosol)
   Genes: murI [A0T30_RS06205]
   KEGG R00260